# Novobiocin biosynthesis - Kocuria varians
KEGG pathway kvr00401
Organism: Kocuria varians (Prokaryotes > Bacteria > Actinomycetota > Kocuria)
Derived from the reference map by orthology, which does not show that the pathway is active here.
Class: Metabolism > Biosynthesis of other secondary metabolites

[Reactions]
  L-Tyrosine <=> 3-(4-Hydroxyphenyl)pyruvate. L-Tyrosine + 2-Oxoglutarate <=> 3-(4-Hydroxyphenyl)pyruvate + L-Glutamate (R00734, EC 2.6.1.1, 2.6.1.9). Catalysed by aspartate aminotransferase: CIB50_0000107; histidinol-phosphate aminotransferase: pat_1 (CIB50_0000356), pat_2 (CIB50_0001032), hisC (CIB50_0001524).
  Prephenate => 3-(4-Hydroxyphenyl)pyruvate. Prephenate + NAD+ <=> 3-(4-Hydroxyphenyl)pyruvate + CO2 + NADH + H+ (R01728, EC 1.3.1.12). Catalysed by prephenate dehydrogenase: tyrA_1 (CIB50_0001581).

[Compounds on the reference map, across all species]
L-Tyrosine; L-Proline; Prephenate; 3-(4-Hydroxyphenyl)pyruvate; Coumermycin A1; Novobiocin; Clorobiocin; 3-Dimethylallyl-4-hydroxyphenylpyruvate; 3-Dimethylallyl-4-hydroxymandelic acid; 3-Dimethylallyl-4-hydroxybenzoate; 3-Dimethylallyl-4-hydroxybenzaldehyde; 3-Dimethylallyl-beta-hydroxy-L-tyrosyl-[pcp]; L-Tyrosyl-[pcp]; beta-Hydroxy-L-tyrosyl-[pcp]; beta-Keto-L-tyrosyl-[pcp]; 2-Hydroxy-beta-keto-L-tyrosyl-[pcp]; 3-Amino-4,7-dihydroxycoumarin; 3-Amino-4,7-dihydroxy-8-chlorocoumarin; L-Prolyl-[pcp]; Chlorobiocic acid; Novclobiocin 105; Novclobiocin 104; Novobiocic acid; Demethyldecarbamoylnovobiocin; Decarbamoylnovobiocin; 3-Methylpyrrole-2,4-dicarboxylic acid; Coumermic acid; Coumermycin D; dTDP-5-dimethyl-L-lyxose; Pyrrole-2-carbonyl-[pcp]; 8-Demethylnovobiocic acid; 5-[[(4,7-Dihydroxy-2-oxo-2H-1-benzopyran-3-yl)amino]carbonyl]-4-methyl-1H-pyrrole-3-carboxylate

[Drugs]
  Coumermycin (USAN)

[Related pathways]
  Arginine and proline metabolism; Phenylalanine, tyrosine and tryptophan biosynthesis; Polyketide sugar unit biosynthesis
